Nitrate reduction (assimilation) in Lachnellula hyalina

Class: Nitrogen metabolism. Proteins placed by automatic annotation (unreviewed entries).

Member: nitrite reductase [NAD(P)H] (EC 1.7.1.4); nitrite reductase (NADH) (EC 1.7.1.15). Genes: niiA (LHYA1_G004432, A0A8H8U0E2)
  NH4(+) + 3 NAD(+) + 2 H2O = nitrite + 3 NADH + 5 H(+) [RHEA:24628]
  NH4(+) + 3 NADP(+) + 2 H2O = nitrite + 3 NADPH + 5 H(+) [RHEA:24632]
